Organism: Oharaeibacter diazotrophicus. Proteins placed by automatic annotation (unreviewed entries).

Member: trehalose-phosphatase (EC 3.1.3.12). Genes: EDD54_1730 (A0A4R6RF26)
  alpha,alpha-trehalose 6-phosphate + H2O = alpha,alpha-trehalose + phosphate [RHEA:23420]

Pathway: trehalose biosynthesis (glycan biosynthesis) in Oharaeibacter diazotrophicus.
